Glycolysis / Gluconeogenesis - Corynebacterium mustelae
KEGG pathway cmv00010
Organism: Corynebacterium mustelae (Prokaryotes > Bacteria > Actinomycetota > Corynebacterium)
Derived from the reference map by orthology, which does not show that the pathway is active here.
Class: Metabolism > Carbohydrate metabolism

Glycolysis (Embden-Meyerhof pathway), glucose => pyruvate (module M00001, complete in this genome)
1. alpha-D-Glucose => alpha-D-Glucose 6-phosphate. ATP + alpha-D-Glucose <=> ADP + alpha-D-Glucose 6-phosphate (R01786, EC 2.7.1.2). Catalysed by glucokinase: nagK (CMUST_05130), CMUST_04150, glk (CMUST_10970). Alternatively: Polyphosphate + alpha-D-Glucose <=> Polyphosphate + alpha-D-Glucose 6-phosphate (R02189, EC 2.7.1.63). Catalysed by polyphosphate glucokinase: ppgK (CMUST_08935).
2. alpha-D-Glucose 6-phosphate <=> D-Fructose 6-phosphate (R13199, EC 5.3.1.9). Catalysed by glucose-6-phosphate isomerase: pgi (CMUST_04860).
3. D-Fructose 6-phosphate => D-Fructose 1,6-bisphosphate. ATP + D-Fructose 6-phosphate <=> ADP + D-Fructose 1,6-bisphosphate (R00756, EC 2.7.1.11). Catalysed by ATP-dependent phosphofructokinase / diphosphate-dependent phosphofructokinase: pfkA (CMUST_06930).
4. D-Fructose 1,6-bisphosphate <=> Glycerone phosphate + D-Glyceraldehyde 3-phosphate (R01068, EC 4.1.2.13). Catalysed by fructose-bisphosphate aldolase, class II: fba (CMUST_13625).
5. Glycerone phosphate <=> D-Glyceraldehyde 3-phosphate. D-Glyceraldehyde 3-phosphate <=> Glycerone phosphate (R01015, EC 5.3.1.1). Catalysed by triosephosphate isomerase (TIM): tpiA (CMUST_08425).
6. D-Glyceraldehyde 3-phosphate <=> 3-Phospho-D-glyceroyl phosphate. D-Glyceraldehyde 3-phosphate + Orthophosphate + NAD+ <=> 3-Phospho-D-glyceroyl phosphate + NADH + H+ (R01061, EC 1.2.1.12). Catalysed by glyceraldehyde 3-phosphate dehydrogenase (phosphorylating): gap (CMUST_08435), CMUST_05220.
7. 3-Phospho-D-glyceroyl phosphate <=> 3-Phospho-D-glycerate. ATP + 3-Phospho-D-glycerate <=> ADP + 3-Phospho-D-glyceroyl phosphate (R01512, EC 2.7.2.3). Catalysed by phosphoglycerate kinase: pgk (CMUST_08430).
8. 3-Phospho-D-glycerate <=> 2-Phospho-D-glycerate. 2-Phospho-D-glycerate <=> 3-Phospho-D-glycerate (R01518, EC 5.4.2.11). Catalysed by 2,3-bisphosphoglycerate-dependent phosphoglycerate mutase: gpmA (CMUST_01620).
9. 2-Phospho-D-glycerate <=> Phosphoenolpyruvate. 2-Phospho-D-glycerate <=> Phosphoenolpyruvate + H2O (R00658, EC 4.2.1.11). Catalysed by enolase 1/2/3: eno (CMUST_05465).
10. Phosphoenolpyruvate => Pyruvate. ATP + Pyruvate <=> ADP + Phosphoenolpyruvate (R00200, EC 2.7.1.40). Catalysed by pyruvate kinase: pyk (CMUST_10320).

Gluconeogenesis, oxaloacetate => fructose-6P (module M00003, complete in this genome)
1. Oxaloacetate => Phosphoenolpyruvate. GTP + Oxaloacetate <=> GDP + Phosphoenolpyruvate + CO2 (R00431, EC 4.1.1.32). Catalysed by phosphoenolpyruvate carboxykinase (GTP): pckG (CMUST_14070). Alternatively: ITP + Oxaloacetate <=> IDP + Phosphoenolpyruvate + CO2 (R00726, EC 4.1.1.32). Catalysed by phosphoenolpyruvate carboxykinase (GTP): pckG.
2. Phosphoenolpyruvate <=> 2-Phospho-D-glycerate. Reaction R00658 (eno), as in step 9 of module M00001.
3. 2-Phospho-D-glycerate <=> 3-Phospho-D-glycerate. Reaction R01518 (gpmA), as in step 8 of module M00001.
4. 3-Phospho-D-glycerate <=> 3-Phospho-D-glyceroyl phosphate. Reaction R01512 (pgk), as in step 7 of module M00001.
5. 3-Phospho-D-glyceroyl phosphate <=> D-Glyceraldehyde 3-phosphate. Reaction R01061 (gap, CMUST_05220), as in step 6 of module M00001.
6. D-Glyceraldehyde 3-phosphate <=> Glycerone phosphate. Reaction R01015 (tpiA), as in step 5 of module M00001.
7. Glycerone phosphate + D-Glyceraldehyde 3-phosphate <=> D-Fructose 1,6-bisphosphate. Reaction R01068 (fba), as in step 4 of module M00001.
8. D-Fructose 1,6-bisphosphate => D-Fructose 6-phosphate. D-Fructose 1,6-bisphosphate + H2O <=> D-Fructose 6-phosphate + Orthophosphate (R00762, EC 3.1.3.11). Catalysed by fructose-1,6-bisphosphatase II: glpX (CMUST_05625).

Pyruvate oxidation, pyruvate => acetyl-CoA (module M00307, complete in this genome)
1. Pyruvate + Thiamin diphosphate => 2-(alpha-Hydroxyethyl)thiamine diphosphate. Pyruvate + Thiamin diphosphate <=> 2-(alpha-Hydroxyethyl)thiamine diphosphate + CO2 (R00014, EC 1.2.4.1). Catalysed by pyruvate dehydrogenase E1 component: aceE (CMUST_11330).
2. 2-(alpha-Hydroxyethyl)thiamine diphosphate + Enzyme N6-(lipoyl)lysine <=> [Dihydrolipoyllysine-residue acetyltransferase] S-acetyldihydrolipoyllysine + Thiamin diphosphate (R03270, EC 1.2.4.1). Catalysed by pyruvate dehydrogenase E1 component: aceE.
3. [Dihydrolipoyllysine-residue acetyltransferase] S-acetyldihydrolipoyllysine <=> Acetyl-CoA + Enzyme N6-(dihydrolipoyl)lysine. Acetyl-CoA + Enzyme N6-(dihydrolipoyl)lysine <=> CoA + [Dihydrolipoyllysine-residue acetyltransferase] S-acetyldihydrolipoyllysine (R02569, EC 2.3.1.12). Catalysed by pyruvate dehydrogenase E2 component (dihydrolipoyllysine-residue acetyltransferase): aceF (CMUST_11075).
Alternative to steps 1-3: Pyruvate => Acetyl-CoA. Pyruvate + CoA + NAD+ <=> Acetyl-CoA + CO2 + NADH + H+ (R00209, EC 1.2.1.104). Catalysed by pyruvate dehydrogenase E1 component: aceE; dihydrolipoyl dehydrogenase: lpd (CMUST_01415); pyruvate dehydrogenase E2 component (dihydrolipoyllysine-residue acetyltransferase): aceF.
4. Enzyme N6-(dihydrolipoyl)lysine <=> Enzyme N6-(lipoyl)lysine. Enzyme N6-(dihydrolipoyl)lysine + NAD+ <=> Enzyme N6-(lipoyl)lysine + NADH + H+ (R07618, EC 1.8.1.4). Catalysed by dihydrolipoyl dehydrogenase: lpd.

Further reactions
beta-D-Glucose => beta-D-Glucose 6-phosphate. ATP + beta-D-Glucose <=> ADP + beta-D-Glucose 6-phosphate (R01600, EC 2.7.1.2). Catalysed by glucokinase: nagK, CMUST_04150, glk.
beta-D-Glucose => beta-D-Glucose 6-phosphate. Polyphosphate + beta-D-Glucose <=> Polyphosphate + beta-D-Glucose 6-phosphate (R02187, EC 2.7.1.63). Catalysed by polyphosphate glucokinase: ppgK.
alpha-D-Glucose 6-phosphate <=> beta-D-Glucose 6-phosphate (R02739, EC 5.3.1.9). Catalysed by glucose-6-phosphate isomerase: pgi.
alpha-D-Glucose 6-phosphate <=> beta-D-Fructose 6-phosphate (R02740, EC 5.3.1.9). Catalysed by glucose-6-phosphate isomerase: pgi.
D-Fructose 6-phosphate <=> D-Fructose 1,6-bisphosphate. Diphosphate + D-Fructose 6-phosphate <=> Orthophosphate + D-Fructose 1,6-bisphosphate (R00764, EC 2.7.1.90). Catalysed by ATP-dependent phosphofructokinase / diphosphate-dependent phosphofructokinase: pfkA.
Acetate => Acetyl-CoA. ATP + Acetate + CoA <=> AMP + Diphosphate + Acetyl-CoA (R00235, EC 6.2.1.1). Catalysed by acetyl-CoA synthetase: CMUST_05265.
Acetaldehyde <=> Acetate. Acetaldehyde + NADP+ + H2O <=> Acetate + NADPH + H+ (R00711, EC 1.2.1.-). Catalysed by aldehyde dehydrogenase: CMUST_13760.
(S)-Lactate <=> Pyruvate. (S)-Lactate + NAD+ <=> Pyruvate + NADH + H+ (R00703, EC 1.1.1.27). Catalysed by L-lactate dehydrogenase: ldh (CMUST_14595).
Ethanol <=> Acetaldehyde. Ethanol + NADP+ <=> Acetaldehyde + NADPH + H+ (R00746, EC 1.1.1.2). Catalysed by alcohol dehydrogenase (NADP+): CMUST_06630.
Ethanol <=> Acetaldehyde. Ethanol + NAD+ <=> Acetaldehyde + NADH + H+ (R00754, EC 1.1.1.1). Catalysed by alcohol dehydrogenase, propanol-preferring: CMUST_13755.
D-Glucose 1-phosphate <=> alpha-D-Glucose 6-phosphate (R00959, EC 5.4.2.2). Catalysed by phosphoglucomutase: pgm (CMUST_12690).
D-Glucose => alpha-D-Glucose 6-phosphate. Protein N(pi)-phospho-L-histidine + D-Glucose <=> Protein histidine + alpha-D-Glucose 6-phosphate (R02738, EC 2.7.1.199). Catalysed by sugar PTS system EIIA component: CMUST_13215.
Salicin => Salicin 6-phosphate. Protein N(pi)-phospho-L-histidine + Salicin <=> Protein histidine + Salicin 6-phosphate (R04394, EC 2.7.1.-). Catalysed by sugar PTS system EIIA component: CMUST_13215.
Salicin 6-phosphate => beta-D-Glucose 6-phosphate. Salicin 6-phosphate + H2O <=> Salicyl alcohol + beta-D-Glucose 6-phosphate (R05134, EC 3.2.1.86). Catalysed by 6-phospho-beta-glucosidase: bglA (CMUST_04810).
Arbutin => Arbutin 6-phosphate. Protein N(pi)-phospho-L-histidine + Arbutin <=> Protein histidine + Arbutin 6-phosphate (R05132, EC 2.7.1.-). Catalysed by sugar PTS system EIIA component: CMUST_13215.
Arbutin 6-phosphate => beta-D-Glucose 6-phosphate. Arbutin 6-phosphate + H2O <=> Hydroquinone + beta-D-Glucose 6-phosphate (R05133, EC 3.2.1.86). Catalysed by 6-phospho-beta-glucosidase: bglA.

Modules complete in this genome
Glycolysis, core module involving three-carbon compounds (M00002)
Gluconeogenesis, oxaloacetate => fructose-6P (M00003)
Glycolysis (Embden-Meyerhof pathway), glucose => pyruvate (M00001)
Pyruvate oxidation, pyruvate => acetyl-CoA (M00307)
